UMP biosynthesis via de novo pathway in Lonepinella koalarum

Class: Pyrimidine metabolism. Proteins placed by automatic annotation (unreviewed entries).

Sub-pathway: (S)-dihydroorotate from bicarbonate
Step 1 of 3: carbamoyl-phosphate synthase (glutamine-hydrolyzing) (EC 6.3.5.5); glutaminase (EC 3.5.1.2). Genes: carA (EV692_0408, A0A4R1L0C2)
  hydrogencarbonate + L-glutamine + 2 ATP + H2O = carbamoyl phosphate + L-glutamate + 2 ADP + phosphate + 2 H(+) [RHEA:18633]
  L-glutamine + H2O = L-glutamate + NH4(+) [RHEA:15889]
Step 1 of 3: carbamoyl-phosphate synthase (glutamine-hydrolyzing) (EC 6.3.5.5); carbamoyl-phosphate synthase (ammonia) (EC 6.3.4.16). Genes: carB (EV692_0411, A0A4V2PUP9)
  hydrogencarbonate + L-glutamine + 2 ATP + H2O = carbamoyl phosphate + L-glutamate + 2 ADP + phosphate + 2 H(+) [RHEA:18633]
  hydrogencarbonate + NH4(+) + 2 ATP = carbamoyl phosphate + 2 ADP + phosphate + 2 H(+) [RHEA:18029]

Sub-pathway: orotate from (S)-dihydroorotate (quinone route)
Step 1 of 1: dihydroorotate dehydrogenase (quinone) (EC 1.3.5.2). Genes: pyrD (EV692_1965, A0A4R1KUI4)
  (S)-dihydroorotate + a quinone = orotate + a quinol [RHEA:30187]

Sub-pathway: UMP from orotate
Step 1 of 2: orotate phosphoribosyltransferase (EC 2.4.2.10). Genes: pyrE (EV692_0479, A0A4R1L578)
  orotidine 5'-phosphate + diphosphate = orotate + 5-phospho-alpha-D-ribose 1-diphosphate [RHEA:10380]
Step 2 of 2: orotidine-5'-phosphate decarboxylase (EC 4.1.1.23). Genes: pyrF (EV692_0677, A0A4R1KY45)
  orotidine 5'-phosphate + H(+) = UMP + CO2 [RHEA:11596]
